# Fructose and mannose metabolism - Nibricoccus aquaticus HZ-65
KEGG pathway vbh00051
Organism: Nibricoccus aquaticus HZ-65 (Prokaryotes > Bacteria > Verrucomicrobiota > Nibricoccus)
Genes are placed on KEGG's reference pathway by orthology. The organism may not use every step.
Class: Metabolism > Carbohydrate metabolism

GDP-L-Fuc biosynthesis, GDP-Man => GDP-L-Fuc (module M01016, complete in this genome):
1. GDP-mannose => GDP-4-dehydro-6-deoxy-D-mannose. GDP-mannose <=> GDP-4-dehydro-6-deoxy-D-mannose + H2O (R00888, EC 4.2.1.47). Catalysed by GDPmannose 4,6-dehydratase: CMV30_12690, gmd (CMV30_12695).
2. GDP-4-dehydro-6-deoxy-D-mannose => GDP-L-fucose. GDP-L-fucose + NADP+ <=> GDP-4-dehydro-6-deoxy-D-mannose + NADPH + H+ (R05692, EC 1.1.1.271). Catalysed by GDP-L-fucose synthase: CMV30_09145, CMV30_15800.

GDP-Man biosynthesis, Fru-6P => GDP-Man (module M01000, partly present):
1. D-Fructose 6-phosphate <=> D-Mannose 6-phosphate. D-Mannose 6-phosphate <=> D-Fructose 6-phosphate (R00772, EC 5.3.1.8). Catalysed by mannose-6-phosphate isomerase: CMV30_10000.
2. D-Mannose 6-phosphate <=> D-Mannose 1-phosphate. Reaction R01818. No gene is listed for this step.
3. D-Mannose 1-phosphate => GDP-mannose. GTP + D-Mannose 1-phosphate <=> Diphosphate + GDP-mannose (R00885, EC 2.7.7.13). Catalysed by mannose-1-phosphate guanylyltransferase: CMV30_16185.

Further reactions:
D-Fructose => D-Fructose 6-phosphate. ATP + D-Fructose <=> ADP + D-Fructose 6-phosphate (R00760, EC 2.7.1.4). Catalysed by fructokinase: CMV30_11490.
D-Fructose 6-phosphate => D-Fructose 1,6-bisphosphate. ATP + D-Fructose 6-phosphate <=> ADP + D-Fructose 1,6-bisphosphate (R00756, EC 2.7.1.11). Catalysed by 6-phosphofructokinase 1: CMV30_17455; ATP-dependent phosphofructokinase / diphosphate-dependent phosphofructokinase: CMV30_09520.
D-Fructose 6-phosphate <=> D-Fructose 1,6-bisphosphate. Diphosphate + D-Fructose 6-phosphate <=> Orthophosphate + D-Fructose 1,6-bisphosphate (R00764, EC 2.7.1.90). Catalysed by ATP-dependent phosphofructokinase / diphosphate-dependent phosphofructokinase: CMV30_09520.
D-Fructose 1,6-bisphosphate <=> D-Glyceraldehyde 3-phosphate. D-Fructose 1,6-bisphosphate <=> Glycerone phosphate + D-Glyceraldehyde 3-phosphate (R01068, EC 4.1.2.13). Catalysed by fructose-bisphosphate aldolase, class II: CMV30_00830.
D-Glyceraldehyde 3-phosphate <=> Glycerone phosphate (R01015, EC 5.3.1.1). Catalysed by triosephosphate isomerase (TIM): CMV30_05110.
D-Fructose => D-Fructose 1-phosphate. ATP + D-Fructose <=> ADP + D-Fructose 1-phosphate (R00866, EC 2.7.1.3). Catalysed by ketohexokinase: CMV30_18330, CMV30_17965.
D-Fructose 1-phosphate <=> Glycerone phosphate + D-Glyceraldehyde (R02568, EC 4.1.2.13). Catalysed by fructose-bisphosphate aldolase, class II: CMV30_00830.
D-Fructose 1-phosphate => D-Fructose 1,6-bisphosphate. ATP + D-Fructose 1-phosphate <=> ADP + D-Fructose 1,6-bisphosphate (R13203, EC 2.7.1.56). Catalysed by 1-phosphofructokinase: CMV30_01790.
1,4-beta-D-Mannan => D-Mannose. 1,4-beta-D-Mannan + (n-1) H2O <=> n D-Mannose (R01332, EC 3.2.1.78). Catalysed by mannan endo-1,4-beta-mannosidase: CMV30_09270.
L-Rhamnose <=> L-Rhamnulose (R02437, EC 5.3.1.14). Catalysed by L-rhamnose isomerase: CMV30_05095.
L-Rhamnulose => L-Rhamnulose 1-phosphate. ATP + L-Rhamnulose <=> ADP + L-Rhamnulose 1-phosphate (R03014, EC 2.7.1.5). Catalysed by rhamnulokinase: CMV30_07780.
alpha-D-Glucose <=> D-Fructose (R00878, EC 5.3.1.5). Catalysed by xylose isomerase: xylA (CMV30_13105).
L-Fuculose 1-phosphate => (S)-Lactaldehyde + Glycerone phosphate. L-Fuculose 1-phosphate <=> Glycerone phosphate + (S)-Lactaldehyde (R02262, EC 4.1.2.17). Catalysed by L-fuculose-phosphate aldolase: CMV30_04275.
D-Allose 6-phosphate <=> D-Allulose 6-phosphate (R09030, EC 5.3.1.6). Catalysed by ribose 5-phosphate isomerase B: rpiB (CMV30_01545).
L-Fucono-1,5-lactone => L-Fuconate. L-Fucono-1,5-lactone + H2O <=> L-Fuconate (R10689, EC 3.1.1.120). Catalysed by L-fucono-1,5-lactonase: CMV30_10955.

Modules complete in this genome:
GDP-L-Fuc biosynthesis, GDP-Man => GDP-L-Fuc (M01016)
